Clusters of the STRING functional association network
Organism: Papaver somniferum

Proteasome accessory complex, and 26S proteasome subunit RPN7: C5167_040288, C5167_011886, C5167_020710, C5167_014892, C5167_006900, C5167_010253, C5167_010397, C5167_035467, C5167_050309, C5167_050822, C5167_047136
Mixed, incl. 26S proteasome regulatory subunit Rpn6, N-terminal, and 26S proteasome subunit RPN7: C5167_011886, C5167_014892, C5167_010253, C5167_035467, C5167_050309, C5167_047136
Proteasome core complex, beta-subunit complex, and Proteasome subunit alpha5: C5167_018994, C5167_013425, C5167_005062, C5167_024443, C5167_045904
Proteasome accessory complex, and Proteasome core complex: C5167_019587, C5167_020967, C5167_013018, C5167_004823, C5167_005884, C5167_025122, C5167_025300, C5167_025700, C5167_011711, C5167_033227, C5167_048800, C5167_048692, C5167_034830, C5167_001453, C5167_002853, C5167_045391, C5167_044068
Mixed, incl. Proteasomal ATPase OB C-terminal domain, and Nuclear proteasome complex: C5167_019587, C5167_013018, C5167_004823, C5167_005884, C5167_025700, C5167_033227, C5167_001453, C5167_002853, C5167_045391, C5167_044068
Mixed, incl. Nuclear proteasome complex, and Vesicle transport v-SNARE, N-terminal: C5167_013018, C5167_005884, C5167_033227, C5167_001453, C5167_002853
Microtubule severing: C5167_015572, KATNA1, C5167_034730, C5167_050661, C5167_000230, C5167_043066
Peptidase S1, PA clan, chymotrypsin-like fold, and Peptidase M50: C5167_039504, C5167_012061, C5167_014328, C5167_005939, C5167_022559, C5167_009020, C5167_011586, C5167_047998
Mixed, incl. STELLO-like, and Ubiquitin carboxyl-terminal hydrolase, family 1: C5167_017423, C5167_018114, C5167_012979, C5167_032174, C5167_032261, C5167_049763, C5167_049952, C5167_002552, C5167_001680, C5167_003278, C5167_045818
Mixed, incl. Ubiquitin carboxyl-terminal hydrolase, family 1, and Protein CHUP1-like: C5167_017423, C5167_018114, C5167_049763, C5167_049952, C5167_003278
Transcription export complex 2, and This family contains the breast cancer tumour suppressor BRCA2-interacting protein DSS1 and its homologue SEM1, both of which are short acidic proteins. DSS1 has been shown to be a conserved component of the Rae1 mediated mRNA export pathway in ...: C5167_006445, C5167_023351, C5167_031556, C5167_031554, C5167_032942, C5167_000764, C5167_000749, C5167_002389, C5167_003470, C5167_042301, C5167_044202, C5167_045990, C5167_046661
SAC3/GANP/THP3, conserved domain, and This family contains the breast cancer tumour suppressor BRCA2-interacting protein DSS1 and its homologue SEM1, both of which are short acidic proteins. DSS1 has been shown to be a conserved component of the Rae1 mediated mRNA export pathway in ...: C5167_006445, C5167_023351, C5167_031556, C5167_000749, C5167_003470, C5167_044202, C5167_046661
BRCA1-A complex, and Glycosyl transferase family 2: C5167_037241, C5167_038681, C5167_039721, C5167_012552, C5167_009839, C5167_031660, C5167_031661, C5167_033214, C5167_050366, C5167_044420
BRISC and BRCA1-A complex member 1, and Histone deubiquitination: C5167_012552, C5167_009839, C5167_031660, C5167_031661, C5167_044420
Mixed, incl. Protein of unknown function DUF3082, and Microtubule severing: C5167_037916, C5167_038383, C5167_039346, C5167_020540, C5167_001666
Mixed, incl. VCP-NPL4-UFD1 AAA ATPase complex, and UBX domain: C5167_036824, C5167_036972, C5167_036970, C5167_039133, C5167_039143, C5167_039285, C5167_039142, C5167_041023, C5167_020487, C5167_019283, C5167_012133, C5167_012193, C5167_013566, C5167_015180, C5167_013987, C5167_015217, C5167_014561, C5167_004979, C5167_005345, C5167_022004, C5167_023224, C5167_023450, C5167_008467, C5167_008339, C5167_009432, C5167_009340, C5167_009424, C5167_031447, C5167_033209, C5167_033641, C5167_033285, C5167_033816, C5167_035409, C5167_048636, C5167_050035, C5167_050414, C5167_050971, C5167_050972, C5167_001246, C5167_001547, C5167_001247, C5167_001126, C5167_001525, C5167_003586, C5167_003809, C5167_043639, C5167_042992, C5167_043630, C5167_043644, C5167_045196, C5167_046413, C5167_047083, C5167_047521
Mixed, incl. VCP-NPL4-UFD1 AAA ATPase complex, and UBX domain: C5167_036824, C5167_036972, C5167_039133, C5167_039143, C5167_039285, C5167_039142, C5167_041023, C5167_020487, C5167_019283, C5167_012133, C5167_012193, C5167_013566, C5167_015180, C5167_013987, C5167_015217, C5167_014561, C5167_005345, C5167_023224, C5167_023450, C5167_008467, C5167_008339, C5167_009432, C5167_009340, C5167_009424, C5167_031447, C5167_033641, C5167_033285, C5167_033816, C5167_035409, C5167_050035, C5167_050414, C5167_050971, C5167_050972, C5167_001246, C5167_001247, C5167_001126, C5167_003809, C5167_042992, C5167_043630, C5167_043644, C5167_045196, C5167_046413, C5167_047521
Mixed, incl. VCP-NPL4-UFD1 AAA ATPase complex, and UBX domain: C5167_036824, C5167_036972, C5167_039133, C5167_039143, C5167_039285, C5167_039142, C5167_041023, C5167_020487, C5167_019283, C5167_012133, C5167_012193, C5167_013566, C5167_015180, C5167_013987, C5167_015217, C5167_014561, C5167_005345, C5167_023224, C5167_023450, C5167_008339, C5167_009432, C5167_009340, C5167_009424, C5167_031447, C5167_033641, C5167_035409, C5167_050971, C5167_050972, C5167_001246, C5167_001247, C5167_001126, C5167_003809, C5167_042992, C5167_043630, C5167_043644, C5167_045196, C5167_046413, C5167_047521
Mixed, incl. VCP-NPL4-UFD1 AAA ATPase complex, and Nuclear protein localization protein 4: C5167_036824, C5167_036972, C5167_039133, C5167_039285, C5167_039142, C5167_020487, C5167_012133, C5167_012193, C5167_015180, C5167_013987, C5167_014561, C5167_023450, C5167_009432, C5167_009340, C5167_031447, C5167_035409, C5167_050971, C5167_050972, C5167_001246, C5167_001247, C5167_003809, C5167_042992, C5167_043630, C5167_045196, C5167_046413, C5167_047521
Mixed, incl. VCP-NPL4-UFD1 AAA ATPase complex, and Nuclear protein localization protein 4: C5167_036824, C5167_036972, C5167_039133, C5167_039285, C5167_020487, C5167_012193, C5167_013987, C5167_014561, C5167_023450, C5167_009432, C5167_009340, C5167_050971, C5167_050972, C5167_001246, C5167_001247, C5167_042992, C5167_043630, C5167_045196, C5167_047521
Mixed, incl. NPL4 family, and Ufd1-like, Nn domain: C5167_036824, C5167_039133, C5167_039285, C5167_020487, C5167_012193, C5167_013987, C5167_014561, C5167_023450, C5167_009340, C5167_050972, C5167_001246, C5167_042992, C5167_045196, C5167_047521
OTU-like cysteine protease, and Ufd1-like, Nn domain: C5167_039133, C5167_039285, C5167_013987, C5167_009340, C5167_042992
NPL4 family, and Ufd1-like, Nn domain: C5167_020487, C5167_012193, C5167_014561, C5167_023450, C5167_045196
Mixed, incl. PUB domain, and AAA ATPase, CDC48 family: C5167_039143, C5167_019283, C5167_013566, C5167_015217, C5167_005345, C5167_023224, C5167_008339, C5167_009424, C5167_033641, C5167_001126, C5167_043644
PUB domain, and C6orf106, UBA-like domain: C5167_039143, C5167_019283, C5167_015217, C5167_005345, C5167_023224, C5167_009424
Machado-Joseph disease protein, and VLRF1/Vms1: C5167_004979, C5167_001547, C5167_003586, C5167_043639, C5167_047083
Mixed, incl. Hedgehog ligand biogenesis, and Derlin: C5167_036298, C5167_039768, C5167_019111, C5167_019913, C5167_012307, C5167_015561, C5167_005541, C5167_005702, C5167_005590, C5167_005790, C5167_021768, C5167_021773, C5167_022747, C5167_022990, C5167_025571, C5167_008595, C5167_009725, C5167_009726, C5167_008951, C5167_009714, C5167_033474, C5167_032727, C5167_033415, C5167_049458, C5167_050952, C5167_043004, C5167_043645, C5167_043989, C5167_043583, C5167_043759, C5167_044288
Mixed, incl. Hedgehog ligand biogenesis, and Derlin: C5167_039768, C5167_019111, C5167_019913, C5167_012307, C5167_015561, C5167_005541, C5167_005702, C5167_005590, C5167_005790, C5167_021768, C5167_021773, C5167_022747, C5167_022990, C5167_025571, C5167_008595, C5167_009726, C5167_033474, C5167_032727, C5167_033415, C5167_049458, C5167_050952, C5167_043004, C5167_043645, C5167_043583, C5167_043759, C5167_044288
Mixed, incl. Derlin, and Sel1-like repeat: C5167_039768, C5167_019111, C5167_019913, C5167_015561, C5167_005541, C5167_005702, C5167_005590, C5167_005790, C5167_022747, C5167_022990, C5167_025571, C5167_008595, C5167_033474, C5167_032727, C5167_033415, C5167_049458, C5167_050952, C5167_043004, C5167_043583, C5167_043759, C5167_044288
Mixed, incl. Derlin, and Sel1-like repeat: C5167_019111, C5167_019913, C5167_015561, C5167_005541, C5167_005790, C5167_022990, C5167_033474, C5167_032727, C5167_049458, C5167_050952, C5167_043004, C5167_043583, C5167_043759
Mixed, incl. ERAD-associated E3 ubiquitin-protein ligase component HRD3, and Derlin: C5167_019111, C5167_019913, C5167_015561, C5167_005541, C5167_022990, C5167_032727, C5167_043583
Mixed, incl. UBA-like domain, and Holliday junction resolvase MOC1-like: C5167_039497, C5167_048379, C5167_049297, C5167_001864, C5167_001873, C5167_001857
Class I peroxisomal membrane protein import, and Peroxisomal membrane transport: C5167_036312, C5167_036955, C5167_036683, C5167_039638, C5167_017776, C5167_018270, C5167_017647, C5167_021033, C5167_020386, C5167_020950, C5167_012337, C5167_020923, C5167_013964, C5167_013287, C5167_013453, C5167_013196, C5167_014463, C5167_014127, C5167_014222, C5167_006291, C5167_004976, C5167_006316, C5167_006309, C5167_022695, C5167_023072, C5167_024428, C5167_008425, C5167_025643, C5167_009682, C5167_011591, C5167_011285, C5167_032298, C5167_033874, C5167_033246, C5167_033405, C5167_035202, C5167_048332, C5167_049878, C5167_049871, C5167_050176, C5167_050965, C5167_050335, C5167_000321, C5167_051059, C5167_001511, C5167_001731, C5167_002487, C5167_002664, C5167_002676, C5167_043445, C5167_043486, C5167_043353, C5167_044009, C5167_045983, C5167_046598, C5167_047077
Class I peroxisomal membrane protein import, and Peroxisomal membrane transport: C5167_036312, C5167_036955, C5167_036683, C5167_039638, C5167_017776, C5167_018270, C5167_017647, C5167_021033, C5167_020386, C5167_020950, C5167_012337, C5167_020923, C5167_013964, C5167_013287, C5167_013453, C5167_014463, C5167_014127, C5167_014222, C5167_006291, C5167_006316, C5167_006309, C5167_022695, C5167_023072, C5167_024428, C5167_025643, C5167_009682, C5167_011591, C5167_011285, C5167_032298, C5167_033874, C5167_033246, C5167_033405, C5167_035202, C5167_048332, C5167_049878, C5167_049871, C5167_050176, C5167_050965, C5167_050335, C5167_000321, C5167_051059, C5167_001731, C5167_002487, C5167_002664, C5167_002676, C5167_043445, C5167_043486, C5167_043353, C5167_044009, C5167_046598, C5167_047077
Class I peroxisomal membrane protein import, and Protein import into peroxisome matrix: C5167_036312, C5167_036955, C5167_036683, C5167_039638, C5167_017776, C5167_018270, C5167_017647, C5167_021033, C5167_020386, C5167_020950, C5167_012337, C5167_020923, C5167_013964, C5167_013287, C5167_014463, C5167_014127, C5167_014222, C5167_006291, C5167_006316, C5167_006309, C5167_022695, C5167_023072, C5167_024428, C5167_025643, C5167_009682, C5167_032298, C5167_033874, C5167_033246, C5167_033405, C5167_035202, C5167_048332, C5167_049878, C5167_049871, C5167_050176, C5167_050335, C5167_000321, C5167_051059, C5167_001731, C5167_002664, C5167_002676, C5167_043445, C5167_043486, C5167_043353, C5167_044009, C5167_046598, C5167_047077
Class I peroxisomal membrane protein import: C5167_036312, C5167_036955, C5167_036683, C5167_039638, C5167_017776, C5167_018270, C5167_017647, C5167_021033, C5167_020950, C5167_012337, C5167_013964, C5167_013287, C5167_014463, C5167_014222, C5167_006291, C5167_006316, C5167_006309, C5167_023072, C5167_024428, C5167_025643, C5167_009682, C5167_032298, C5167_033874, C5167_033246, C5167_035202, C5167_048332, C5167_049878, C5167_049871, C5167_050335, C5167_000321, C5167_051059, C5167_001731, C5167_002664, C5167_002676, C5167_043486, C5167_043353, C5167_044009, C5167_046598, C5167_047077
Class I peroxisomal membrane protein import, and Protein import into peroxisome matrix: C5167_036312, C5167_036955, C5167_036683, C5167_039638, C5167_017776, C5167_018270, C5167_017647, C5167_021033, C5167_020950, C5167_012337, C5167_013964, C5167_013287, C5167_014463, C5167_014222, C5167_006291, C5167_006316, C5167_006309, C5167_024428, C5167_025643, C5167_009682, C5167_032298, C5167_033246, C5167_035202, C5167_048332, C5167_049878, C5167_049871, C5167_050335, C5167_001731, C5167_002664, C5167_002676, C5167_043486, C5167_043353, C5167_044009, C5167_047077
Integral component of peroxisomal membrane, and Peroxisomal membrane transport: C5167_036312, C5167_036683, C5167_039638, C5167_017776, C5167_018270, C5167_021033, C5167_012337, C5167_013964, C5167_013287, C5167_014222, C5167_006291, C5167_006316, C5167_006309, C5167_024428, C5167_025643, C5167_009682, C5167_032298, C5167_033246, C5167_035202, C5167_048332, C5167_049878, C5167_049871, C5167_050335, C5167_001731, C5167_002664, C5167_002676, C5167_043486, C5167_044009, C5167_047077
Peroxisomal membrane transport, and Regulation of peroxisome size: C5167_036312, C5167_036683, C5167_039638, C5167_017776, C5167_021033, C5167_012337, C5167_013964, C5167_014222, C5167_006316, C5167_006309, C5167_024428, C5167_025643, C5167_009682, C5167_032298, C5167_033246, C5167_035202, C5167_048332, C5167_049878, C5167_049871, C5167_050335, C5167_002664, C5167_002676, C5167_044009
Protein targeting to peroxisome, and Regulation of peroxisome size: C5167_036312, C5167_036683, C5167_039638, C5167_017776, C5167_021033, C5167_013964, C5167_014222, C5167_025643, C5167_009682, C5167_032298, C5167_033246, C5167_035202, C5167_049878, C5167_049871, C5167_050335, C5167_002664, C5167_044009
